GMP biosynthesis in Trinickia dinghuensis

Class: Purine metabolism. Proteins placed by automatic annotation (unreviewed entries).

Sub-pathway: GMP from XMP (L-Gln route)
Step 1 of 1: GMP synthase (glutamine-hydrolyzing) (EC 6.3.5.2). Genes: guaA (DWV00_08015, A0A3D8K2W6)
  XMP + L-glutamine + ATP + H2O = GMP + L-glutamate + AMP + diphosphate + 2 H(+) [RHEA:11680]
